Organism: Haloterrigena turkmenica DSM 5511, genome GCF_000025325.1 (Euryarchaeota); 8 of 11 orthologous groups of one pathway present.

- ThiC, 4-amino-2-methyl-5-hydroxymethylpyrimidine (HMP) synthase ThiC (COG0422; EC 4.1.99.17): HTUR_RS06535 (WP_012942526.1, 480 aa)
  5-amino-1-(5-phospho-beta-D-ribosyl)imidazole + S-adenosyl-L-methionine = 4-amino-2-methyl-5-(phosphooxymethyl)pyrimidine + CO + 5'-deoxyadenosine + formate + L-methionine + 3 H(+)
- ThiD, Hydroxymethylpyrimidine/phosphomethylpyrimidine kinase (COG0351; EC 2.7.1.49;EC 2.7.4.7): HTUR_RS15925 (WP_012944355.1, 453 aa)
  4-amino-5-hydroxymethyl-2-methylpyrimidine + ATP = 4-amino-2-methyl-5-(phosphooxymethyl)pyrimidine + ADP + H(+); 4-amino-2-methyl-5-(phosphooxymethyl)pyrimidine + ATP = 4-amino-2-methyl-5-(diphosphooxymethyl)pyrimidine + ADP
- ThiE, Thiamine monophosphate synthase (COG0352; EC 2.5.1.3): HTUR_RS01200 (WP_012941473.1, 222 aa)
  (1) 2-[(2R,5Z)-2-carboxy-4-methylthiazol-5(2H)-ylidene]ethyl phosphate + 4-amino-2-methyl-5-(diphosphooxymethyl)pyrimidine + 2 H(+) = thiamine phosphate + CO2 + diphosphate. (2) 2-(2-carboxy-4-methylthiazol-5-yl)ethyl phosphate + 4-amino-2-methyl-5-(diphosphooxymethyl)pyrimidine + 2 H(+) = thiamine phosphate + CO2 + diphosphate. (3) 4-methyl-5-(2-phosphooxyethyl)-thiazole + 4-amino-2-methyl-5-(diphosphooxymethyl)pyrimidine + H(+) = thiamine phosphate + diphosphate
- ThiI, Adenylyl- and sulfurtransferase ThiI (COG0301; EC 2.8.1.4): HTUR_RS08195 (WP_012942852.1, 392 aa)
  [ThiI sulfur-carrier protein]-S-sulfanyl-L-cysteine + a uridine in tRNA + 2 reduced [2Fe-2S]-[ferredoxin] + ATP + H(+) = [ThiI sulfur-carrier protein]-L-cysteine + a 4-thiouridine in tRNA + 2 oxidized [2Fe-2S]-[ferredoxin] + AMP + diphosphate
- ThiH, 2-iminoacetate synthase ThiH (COG1060; EC 4.1.99.19): HTUR_RS03220 (WP_012941861.1, 393 aa), HTUR_RS03235 (WP_012941863.1, 459 aa)
  L-tyrosine + S-adenosyl-L-methionine + NADPH = 2-iminoacetate + 4-methylphenol + 5'-deoxyadenosine + L-methionine + NADP(+)
- ThiL, Thiamine monophosphate kinase (COG0611; EC 2.7.4.16): HTUR_RS17140 (WP_012944602.1, 307 aa)
  thiamine phosphate + ATP = thiamine diphosphate + ADP
- ThiM, Hydroxyethylthiazole kinase (COG2145; EC 2.7.1.50): HTUR_RS01205 (WP_012941474.1, 279 aa)
  5-(2-hydroxyethyl)-4-methylthiazole + ATP = 4-methyl-5-(2-phosphooxyethyl)-thiazole + ADP + H(+)
- ThiR, Thiamin biosynthesis enzyme, contains thiamin monophosphate synthase domain (COG1992): HTUR_RS07210 (WP_012942660.1, 299 aa), HTUR_RS12560 (WP_012943697.1, 307 aa), HTUR_RS15925 (WP_012944355.1, 453 aa)
Not found in this genome: ThiS (COG2104), ThiG (COG2022), ThiN (COG1564)

Pathway or system: Thiamine biosynthesis.
